Organism: Kribbella pittospori. Proteins placed by automatic annotation (unreviewed entries).

Sub-pathway: GDP-L-fucose from GDP-alpha-D-mannose
Step 2 of 2: GDP-L-fucose synthase (EC 1.1.1.271). Genes: fcl (E0H73_03120, A0A4V2MC69)
  GDP-beta-L-fucose + NADP(+) = GDP-4-dehydro-alpha-D-rhamnose + NADPH + H(+) [RHEA:18885]

Pathway: GDP-L-fucose biosynthesis via de novo pathway (nucleotide-sugar biosynthesis) in Kribbella pittospori.
